Nicotinate and nicotinamide metabolism in unclassified Ruminococcaceae (metagenomic species pangenome msp_1163)
Subsystem of Gut microbiome atlas model msp_1163, a genome-scale metabolic model of unclassified Ruminococcaceae (metagenomic species pangenome msp_1163). It holds 8 reactions.
The model file names no subsystems; reactions are grouped by the subsystem or pathway that their identifiers have in BiGG, VMH, KEGG or MetaCyc, so a group may be only a fragment of its pathway.

reaction | equation | compartment | EC | gene rule | PMID
rxn00338: L-aspartate oxidase | O2 + L-Aspartate => H2O2 + H+ + Iminoaspartate | cytosol | 1.4.3.16 | - | -
rxn00942: N-Ribosylnicotinamide ribohydrolase | H2O + N-Ribosylnicotinamide => H+ + D-Ribose + Nicotinamide | cytosol | 3.2.2.1 | - | -
rxn01646: N-Ribosylnicotinamide:orthophosphate ribosyltransferase | Phosphate + N-Ribosylnicotinamide <=> Nicotinamide + Ribose 1-phosphate | cytosol | 2.4.2.1 | - | -
rxn01647: Nicotinate D-ribonucleoside:orthophosphate ribosyltransferase | Phosphate + Nicotinate D-ribonucleoside <=> Niacin + Ribose 1-phosphate | cytosol | 2.4.2.1 | - | -
rxn01265: Nicotinate D-ribonucleotide:pyrophosphate phosphoribosyltransferase | PPi + Nicotinate ribonucleotide <=> H+ + PRPP + Niacin | cytosol | 2.4.2.11 | - | -
rxn01669: Nicotinamide-D-ribonucleotide amidohydrolase | H2O + Nicotinamide ribonucleotide => NH3 + Nicotinate ribonucleotide | cytosol | 3.5.1.42 | - | -
rxn02155: ATP:nicotinamide-nucleotide adenylyltransferase | ATP + Nicotinate ribonucleotide <=> PPi + Deamido-NAD | cytosol | 2.7.7.1, 2.7.7.18 | - | -
rxn00190: Deamido-NAD+:L-glutamine amido-ligase (AMP-forming) | H2O + ATP + L-Glutamine + Deamido-NAD => NAD + PPi + AMP + L-Glutamate | cytosol | 6.3.5.1 | - | -